Longevity regulating pathway - multiple species - Vespula pensylvanica (western yellowjacket)
KEGG pathway vps04213
Organism: Vespula pensylvanica (western yellowjacket) (Eukaryotes > Animals > Insects > Hymenoptera)
The steps and any description are KEGG's general ones. This genome's genes are matched to them by orthology.
Class: Organismal Systems > Aging

Aging is a complex process of accumulation of molecular, cellular, and organ damage, leading to loss of function and increased vulnerability to disease and death. Despite the complexity of aging, recent work has shown that dietary restriction (DR) and genetic down-regulation of nutrient-sensing pathways, namely IIS (insulin/insulin-like growth factor signalling) and TOR (target-of- rapamycin) can substantially increase healthy life span of laboratory model organisms. These nutrient signaling pathways are conserved in various organisms. In worms, flies, and mammals, DR reduces signalling through IIS/TOR pathways, deactivating the PI3K/Akt/TOR intracellular signalling cascade and consequently activating the antiaging FOXO family transcription factor(s). In yeast, the effects of DR on life- span extension are associated with reduced activities of the TOR/Sch9 and Ras/PKA pathways and require the serine-threonine kinase Rim15 and transcription factors Gis1 and Msn2/4. These transcription factors (FOXO, DAF-16, Gis1, and Msn2/4) transactivate genes involved in resistance to oxidative stress, energy metabolism, DNA damage repair, glucose metabolism, autophagy and protection of proteins by chaperones.

Interactions and regulation (reference wiring, genes placed by orthology):
- Key: -> activation, -| inhibition, => induced expression, =| repressed expression, --- binding, -+- dissociation, ..> indirect effect, -/- lost interaction, ... state change.
- 122634510 [INS] -> InR-2
- InR-2 -> chico
- chico -> Pi3K92E/Pi3K21B
- Pi3K92E/Pi3K21B -> Phosphatidylinositol-3,4,5-trisphosphate
- Phosphatidylinositol-3,4,5-trisphosphate -> Akt
- Akt -> Adcy2 group (Adcy2, Ac3, Adcy8, Ac13E, 122629454 [ADCY5])
- Akt -| foxo (phosphorylation)
- Akt -> Tor/raptor (phosphorylation)
- Akt -> AMPKalpha/122634528 [PRKAB] (indirect effect)
- Adcy2 group -> 3',5'-Cyclic AMP
- 3',5'-Cyclic AMP -> Pka-C1/122637876 [PKA]
- Pka-C1/122637876 [PKA] -| foxo (phosphorylation)
- foxo => Sod2; Cat; Atg5
- AMPKalpha/122634528 [PRKAB] -| Tor/raptor
- Tor/raptor -> 122631703 [RPS6KB]/122631888 [RPS6KB] (phosphorylation)
- Ras85D -> Pi3K92E/Pi3K21B
- foxo => Sod2 group (Sod2, Sod1, 122631568 [SOD1], 122631569 [SOD1]); Hsc70-4 group (Hsc70-4, 122626882 [HSPA1_6_8], 122629067 [HSPA1_6_8], 122629350 [HSPA1_6_8], 122626943 [CRYAB], 122630302 [CRYAB], 122634045 [CRYAB], 122634046 [CRYAB], 122634209 [CRYAB], 122634226 [CRYAB], 122634227 [CRYAB], 122634228 [CRYAB], 122636012 [CRYAB])
- Tor/raptor -| Thor
- Thor => Sod2 group; Hsc70-4 group
- Sirt1 -> foxo
- HDAC1 -| Sirt1 (indirect effect)
- InR-2 -> Pi3K92E
- chico -> Pi3K92E
- Pi3K92E -> Phosphatidylinositol-3,4,5-trisphosphate
- 122631703 [RPS6KB]/122631888 [RPS6KB] -| 122630977 [FOXA2]
- 122630977 [FOXA2] => Sod2; Cat
- Ras85D -> ACXD
- ACXD -> 3',5'-Cyclic AMP

Genes:
- 122626882: heat shock 70 kDa protein cognate 4-like [K03283]
- 122626943: protein lethal(2)essential for life-like [K09542]
- Pi3K92E (122627520): phosphatidylinositol 4,5-bisphosphate 3-kinase catalytic subunit delta isoform [K00922; EC 2.7.1.153]
- Ac3 (122627953): adenylate cyclase type 3 [K08043; EC 4.6.1.1]
- Sod2 (122628593): superoxide dismutase [Mn], mitochondrial [K04564; EC 1.15.1.1]
- Sod1 (122628772): superoxide dismutase [Cu-Zn] [K04565; EC 1.15.1.1]
- Hsc70-4 (122628830): heat shock 70 kDa protein cognate 4 [K03283]
- Thor (122628930): eukaryotic translation initiation factor 4E-binding protein [K18644]
- 122629067: heat shock protein 68-like [K03283]
- 122629350: heat shock protein 68-like [K03283]
- foxo (122629351): forkhead box protein O [K09408]
- 122629454: adenylate cyclase type 6 isoform X1 [K08045; EC 4.6.1.1]
- Atg5 (122629601): autophagy protein 5 [K08339]
- Pi3K21B (122629872): uncharacterized protein LOC122629872 isoform X1 [K02649]
- 122630302: protein lethal(2)essential for life-like [K09542]
- Cat (122630822): catalase [K03781; EC 1.11.1.6]
- 122630977: silk gland factor 1-like [K08035]
- raptor (122631436): regulatory-associated protein of mTOR isoform X1 [K07204]
- 122631481: insulin-like growth factor II [K05459]
- 122631568: superoxide dismutase [Cu-Zn]-like [K04565; EC 1.15.1.1]
- 122631569: superoxide dismutase [Cu-Zn]-like isoform X1 [K04565; EC 1.15.1.1]
- 122631703: ribosomal protein S6 kinase beta-1-like [K04688; EC 2.7.11.1]
- 122631888: ribosomal protein S6 kinase beta-1-like [K04688; EC 2.7.11.1]
- Tor (122632060): serine/threonine-protein kinase mTOR [K07203; EC 2.7.11.1]
- Pka-C1 (122632297): cAMP-dependent protein kinase catalytic subunit 1 [K04345; EC 2.7.11.11]
- Sirt1 (122633782): NAD-dependent protein deacetylase sirtuin-1 [K11411; EC 2.3.1.286]
- Adcy8 (122633833): adenylyl cyclase 78C isoform X1 [K08048; EC 4.6.1.1]
- 122633978: caseinolytic peptidase B protein homolog [K03695]
- 122634045: protein lethal(2)essential for life-like [K09542]
- 122634046: uncharacterized protein LOC122634046 [K09542]
- 122634209: alpha-crystallin A chain-like [K09542]
- 122634226: protein lethal(2)essential for life-like [K09542]
- 122634227: protein lethal(2)essential for life-like [K09542]
- 122634228: protein lethal(2)essential for life-like [K09542]
- HDAC1 (122634468): histone deacetylase HDAC1 [K06067; EC 3.5.1.98]
- 122634510: LIRP-like [K04526]
- 122634528: 5'-AMP-activated protein kinase subunit beta-2-like [K07199]
- Adcy2 (122635235): adenylate cyclase type 2 [K08042; EC 4.6.1.1]
- 122636012: protein lethal(2)essential for life-like [K09542]
- Akt (122636290): RAC serine/threonine-protein kinase-like [K04456; EC 2.7.11.1]
- ACXD (122636411): adenylate cyclase type 2-like isoform X1 [K01768; EC 4.6.1.1]
- InR-2 (122636656): insulin-like receptor isoform X1 [K04527; EC 2.7.10.1]
- chico (122637625): insulin receptor substrate 1 isoform X1 [K16172]
- AMPKalpha (122637772): 5'-AMP-activated protein kinase catalytic subunit alpha-2 [K07198; EC 2.7.11.31]
- Ac13E (122637861): adenylate cyclase type 9 [K08049; EC 4.6.1.1]
- 122637876: cAMP-dependent protein kinase catalytic subunit alpha-like [K04345; EC 2.7.11.11]
- Ras85D (122638089): ras-like protein 1 [K07827]
